Reactions with no subsystem in Cohnella kolymensis VKM B 2846
Subsystem of EMBL GEMs Cohnella kolymensis VKM B 2846, a genome-scale metabolic model of Cohnella kolymensis VKM B 2846. It holds 20 reactions and 18 genes.

reaction | equation | compartment | EC | gene rule | PMID
ALCD3: Alcohol dehydrogenase (propanol) | NAD+ + 1-Propanol <=> H+ + NADH + Propanal | cytosol | 1.1.1.202 | WP_052475864.1 or WP_082033959.1 | -
ALCD4y: Alcohol dehydrogenase (butanol) NADP depnedent | NADP+ + Butanol => Butanal + H+ + NADPH | cytosol | 1.1.1, 1.1.1.-, 1.1.1.1 | - | -
CYSTAi: Cysteine transaminase irreversible | L-Glutamate + Mercaptopyruvate => 2-Oxoglutarate + L-Cysteine | cytosol | 2.6.1.3 | - | -
CYSLY3: Cysteine lyase (nadph) | L-Cysteine + H+ + NADPH => L-Alanine + Hydrogen sulfide + NADP+ | cytosol | - | WP_041062002.1 | -
Growth: Biomass reaction | 0.000215957 10-Formyltetrahydrofolate + 0.497466 L-Alanine + 0.000215957 S-Adenosyl-L-methionine + 0.286451 L-Arginine + 0.233442 L-Asparagine + 0.233442 L-Aspartate + 52.4155 ATP + 0.00504062 Calcium + 0.00504062 Chloride + 0.000557809 CoA + 9.68419e-05 Co2+ + 0.129292 CTP + 0.000686609 Cu2+ + 0.0886878 L-Cysteine + 0.0253397 DATP + 0.0261638 DCTP + 0.0261638 DGTP + 0.0253397 DTTP + 0.000215957 FAD + 0.00650293 Fe2+ + 0.00756142 Fe3+ + 0.254849 L-Glutamine + 0.254849 L-Glutamate + 0.59329 Glycine + 0.208303 GTP + 47.0666 H2O + 0.0917461 L-Histidine + 0.281354 L-Isoleucine + 0.189029 Potassium + 0.436303 L-Leucine + 0.332324 L-Lysine + 0.148832 L-Methionine + 0.00840103 Magnesium + 0.000215957 5,10-Methylenetetrahydrofolate + 0.000669178 Mn2+ + 9.68419e-05 Menaquinol 8 + 0.00177318 NAD+ + 0.000432883 NADP+ + 0.179414 L-Phenylalanine + 0.214074 L-Proline + 0.000215957 Pyridoxal 5'-phosphate + 0.000215957 Riboflavin + 0.208977 L-Serine + 0.004201 Sulfate + 0.000215957 5,6,7,8-Tetrahydrofolate + 0.000215957 Thiamine diphosphate + 0.245675 L-Threonine + 0.0550478 L-Tryptophan + 0.133541 L-Tyrosine + 0.0968419 Undecaprenyl-diphospho-N-acetylmuramoyl-(N-acetylglucosamine)-L-ala-D-glu-meso-2,6-diaminopimeloyl-D-ala-D-ala + 0.139553 UTP + 0.409798 L-Valine + 0.000330231 Zinc => 52.2462 ADP + 52.2462 H+ + 52.242 Phosphate + 0.749462 Diphosphate | cytosol | - | - | -
SHSL1_1: O succinylhomoserine lyase  L cysteine | L-Cysteine + O-Succinyl-L-homoserine => H+ + Succinate + L Cystathionine | cytosol | - | WP_041062939.1 | -
CYSTGL_1: Cystathionine g lyase | H2O + L Cystathionine => 2-Oxobutanoate + L-Cysteine + Ammonium | cytosol | - | WP_041062939.1 | -
ECOAH5_2: 3 hydroxyacyl CoA dehydratase  3 hydroxydodecanoyl CoA | (S)-3-Hydroxydodecanoyl-CoA <=> H2O + Trans Dodec 2 enoyl CoA | cytosol | - | WP_041058590.1 | -
FLDO: NAD(P)H-flavin oxidoreductase | Reduced FMN + NADP+ => FMN + H+ + NADPH | cytosol | 1.5.1.39 | WP_041061700.1 | -
FRNDPR2r_1: Ferredoxin : nadp reductase | H+ + NADH + 2 NADP+ + Ferredoxin (reduced form 4:2) => NAD+ + 2 NADPH + Ferredoxin (oxidized form 4:2) | cytosol | - | WP_041058886.1 | -
GTHPe_1: Glutathione peroxidase | Oxidized glutathione + 2 H2O <=> 2 Reduced glutathione + Hydrogen peroxide | extracellular space | - | WP_041067151.1 | -
HACD1_2: 3 hydroxyacyl CoA dehydrogenase  acetoacetyl CoA | Acetoacetyl-CoA + H+ + NADH <=> NAD+ + S 3 Hydroxybutyryl CoA | cytosol | - | WP_041061545.1 or WP_041067849.1 | -
ECOAH1_2: 3 hydroxyacyl CoA dehydratase  3 hydroxybutanoyl CoA | S 3 Hydroxybutyryl CoA <=> Crotonoyl-CoA + H2O | cytosol | - | WP_041058590.1 | -
ICH: IMP cyclohydrolase | 5-Formamido-1-(5-phospho-D-ribosyl)imidazole-4-carboxamide => H2O + IMP | cytosol | 3.5.4.10 | WP_041058732.1 | -
MMSAD1_1: Methylmalonate semialdehyde dehydrogenase | CoA + NAD+ + 2R 2 Methyl 3 oxopropanoate => CO2 + NADH + Propanoyl-CoA | cytosol | - | WP_041063059.1 | -
NCTPPRT: Nicotinate phosphoribosyltransferase | Nicotinate D-ribonucleotide + Diphosphate <=> H+ + Nicotinate + 5-Phospho-alpha-D-ribose 1-diphosphate | cytosol | - | WP_041059257.1 | -
OP4ENH3 | H2O + 2-Oxopent-4-enoate => 4-Hydroxy-2-oxopentanoate | cytosol | 4.2.1.80 | WP_041062464.1 | -
HOPNTAL3 | 4-Hydroxy-2-oxopentanoate => Acetaldehyde + Pyruvate | cytosol | 4.1.3.39 | WP_041062470.1 | -
PGK_1: Phosphoglycerate kinase | 3-Phospho-D-glyceroyl phosphate + ADP <=> 3-Phospho-D-glycerate + ATP | cytosol | - | WP_041059441.1 | -
PGM_1: Phosphoglycerate mutase | 3-Phospho-D-glycerate <=> D-Glycerate 2-phosphate | cytosol | 5.4.2.12 | WP_041058995.1 or WP_041059436.1 | -

Genes: WP_052475864.1, WP_082033959.1, WP_041062002.1, WP_041062939.1, WP_041058590.1, WP_041061700.1, WP_041058886.1, WP_041067151.1, WP_041061545.1, WP_041067849.1, WP_041062470.1, WP_041058732.1, WP_041063059.1, WP_041059257.1, WP_041062464.1, WP_041059441.1, WP_041058995.1, WP_041059436.1